# Pyrimidine Deoxyribonucleosides Degradation (SMP0502893)

Organism: Edwardsiella tarda ATCC 23685
Category: Metabolite Pathway / Metabolic
Propagated by homology from SMP0002075

## Description
The degradation of deoxycytidine starts with deoxycytidine being introduced into the cytosol through either a nupG or nupC symporter. Once inside, it can can be degrade through water,a hydrogen ion and a deoxycytidien deaminsa resultin in the release of a ammonium and a a deoxyuridine. The deoxyuridine is then degraded through a uracil phosphorylase resulting in the release of a deoxyribose 1-phosphate and a uracil. The degradation of thymidine starts with thymidine being introduced into the cytosol through either a nupG or nupC symporter. Thymidine is then degrades through a phosphorylase resulting in the release of a thymine and a deoxyribose 1-phosphate.

## Genes in the diagram
EDWATA_00440, EDWATA_00994, truB, cdd

## Compounds and other labels in the diagram
Ammonium; Deoxycytidine; Deoxyribose 1-phosphate; Deoxyuridine; Hydrogen Ion; Phosphate; Thymidine; Thymine; Uracil; Water